EMBL GEMs Microvirga vignae BR3299: Fatty acid synthesis
Organism: Microvirga vignae BR3299
4 reactions and 2 genes.
The model file names no subsystems; reactions are grouped by the subsystem or pathway that their identifiers have in BiGG, VMH, KEGG or MetaCyc, so a group may be only a fragment of its pathway.

1. Fatty acid biosynthesis (n-C20:0) (FASC200ACP)
   3 H+ + Malonyl-[acyl-carrier protein] + 2 Nicotinamide adenine dinucleotide phosphate - reduced + Octadecanoyl-ACP (n-C18:0ACP) → Acyl carrier protein + CO2 + H2O + 2 Nicotinamide adenine dinucleotide phosphate + Eicosanoyl-ACP (n-C20:0)  (cytosol)

2. B-ketoacyl synthetase (octadecanoate) (KAS13), EC 2.3.1.41
   Acetyl-CoA + 23 H+ + 8 Malonyl-CoA + 16 Nicotinamide adenine dinucleotide phosphate - reduced → 8 CO2 + 9 Coenzyme A + 7 H2O + 16 Nicotinamide adenine dinucleotide phosphate + Octadecanoate (n-C18:0)  (cytosol)
   Genes: WP_047187192.1 and WP_047191776.1

3. B-ketoacyl synthetase (n-C18:1) (KAS17)
   Acetyl-CoA + 22 H+ + 8 Malonyl-CoA + 15 Nicotinamide adenine dinucleotide phosphate - reduced → 8 CO2 + 9 Coenzyme A + 7 H2O + 15 Nicotinamide adenine dinucleotide phosphate + Octadecenoate (n-C18:1)  (cytosol)
   Genes: WP_047187192.1 and WP_047191776.1

4. B-ketoacyl synthetase (n-C16:1) (KAS7)
   Acetyl-CoA + 19 H+ + 7 Malonyl-CoA + 13 Nicotinamide adenine dinucleotide phosphate - reduced → 7 CO2 + 8 Coenzyme A + 6 H2O + Hexadecenoate (n-C16:1) + 13 Nicotinamide adenine dinucleotide phosphate  (cytosol)
   Genes: WP_047187192.1 and WP_047191776.1

Genes: WP_047187192.1, WP_047191776.1